L-tryptophan biosynthesis in Cellulosimicrobium funkei

Class: Amino-acid biosynthesis. Proteins placed by automatic annotation (unreviewed entries).

Sub-pathway: L-tryptophan from chorismate
Step 1 of 5: anthranilate synthase (EC 4.1.3.27). Genes: trpE (FB00_10630, A0A0H2L3M4), trpE (E1O70_03985, A0A4Y8R4L3)
  chorismate + L-glutamine = anthranilate + pyruvate + L-glutamate + H(+) [RHEA:21732]
Step 2 of 5: anthranilate phosphoribosyltransferase (EC 2.4.2.18). Genes: trpD (FB00_20785, A0A0H2KGQ1), trpD (E1O70_03025, A0A4Y8R4H4)
  N-(5-phospho-beta-D-ribosyl)anthranilate + diphosphate = 5-phospho-alpha-D-ribose 1-diphosphate + anthranilate [RHEA:11768]
Step 4 of 5: indole-3-glycerol-phosphate synthase (EC 4.1.1.48). Genes: trpC (FB00_10605, A0A0H2L3M0), trpC (E1O70_04010, A0A4Y8R5Q4)
  1-(2-carboxyphenylamino)-1-deoxy-D-ribulose 5-phosphate + H(+) = (1S,2R)-1-C-(indol-3-yl)glycerol 3-phosphate + CO2 + H2O [RHEA:23476]
Step 5 of 5: tryptophan synthase (EC 4.2.1.20). Genes: trpB (FB00_12625, A0A0H2KLM8), trpB (FB00_10600, A0A0H2KMM9), FB00_10590 (A0A0H2KSD6), trpB (E1O70_18870, A0A4Y8QX96), trpA (E1O70_04020, A0A4Y8R6N7), trpB (E1O70_04015, A0A4Y8R6R3)
  (1S,2R)-1-C-(indol-3-yl)glycerol 3-phosphate + L-serine = D-glyceraldehyde 3-phosphate + L-tryptophan + H2O [RHEA:10532]
